Biotin biosynthesis in Desulfurispirillum indicum S5

Genome GCF_000177635.2 (Other_Bacteria); 6 of 8 orthologous groups present.

- UbiE, Ubiquinone/menaquinone biosynthesis C-methylase UbiE/MenG (COG2226): SELIN_RS05055 (WP_013505601.1, 268 aa), SELIN_RS05400 (WP_013505666.1, 257 aa), SELIN_RS06865 (WP_198007136.1, 249 aa), SELIN_RS10290 (WP_013506602.1, 208 aa), SELIN_RS10315 (WP_013506607.1, 184 aa)
- BioF, 7-keto-8-aminopelargonate synthetase (COG0156; EC 2.3.1.47): SELIN_RS02520 (WP_013505135.1, 395 aa)
- BioA, Adenosylmethionine-8-amino-7-oxononanoate aminotransferase (COG0161; EC 2.6.1.62): SELIN_RS02490 (WP_013505129.1, 456 aa)
- BioD, Dethiobiotin synthetase (COG0132; EC 6.3.3.3): SELIN_RS02525 (WP_013505136.1, 238 aa)
- BioB, Biotin synthase (COG0502; EC 2.8.1.6): SELIN_RS04390 (WP_013505482.1, 334 aa)
- BirA2, Biotin-protein ligase (COG0340; EC 6.3.4.15): SELIN_RS00510 (WP_013504750.1, 269 aa), SELIN_RS02485 (WP_049871076.1, 332 aa)
Not found in this genome: CypX (COG2124), BioW (COG1424)
